# Hereditary Coproporphyria (HCP) (SMP0120492, PW121746)

Organism: Mus musculus
Category: Metabolite Pathway / Disease
Propagated by homology from PW000211

## Description
Hereditary coproporphyria (HCP) is a rare inborn error of metabolism (IEM) which arises from a defective gene called CPOX. This gene is responsible for mitochondrial coproporphyrinogen-III oxidase. A defect in this enzyme results in accumulation of the porphyrin precursors porphobilinogen and 5-aminolevulinic acid; increase of fecal and urinary excreation of coproporphyrins. Symptoms for this condition vary substantially, with anything from reddish-purple urine, to bouts of acute abdominal and nerve pain, to episodes of photosensitive skin eruptions so extreme that the induced scratching often leads to permanent scarring. At the present time the condition has no cure. The following are some measures which are designed to help prevent and/or regulate the above and more symptoms: a diet which is high in carbohydrates and sugars, and a balanced lifestyle which abstains from alcohol and drug use.

## Steps
1. Glycine + Succinyl-CoA => 5-Aminolevulinic acid + Carbon dioxide; catalyst: Serine palmitoyltransferase 3 (Sptlc3); EC 2.3.1.37; in Cytosol
2. 5-Aminolevulinic acid => Porphobilinogen + 2 Water; catalyst: Delta-aminolevulinic acid dehydratase (Alad); EC 4.2.1.24; in Cytosol
3. 4 Porphobilinogen + Water => 4 Ammonia + Hydroxymethylbilane; catalyst: Porphobilinogen deaminase (Hmbs); EC 2.5.1.61; in Cytosol
4. Hydroxymethylbilane => Uroporphyrinogen I; in Cytosol
5. Uroporphyrinogen I => Uroporphyrin I; in Cytosol
6. Uroporphyrinogen I => 4 Carbon dioxide + Coproporphyrinogen I; catalyst: Uroporphyrinogen decarboxylase (Urod); EC 4.1.1.37; in Cytosol
7. Coproporphyrinogen I => Coproporphyrin I; in Cytosol
8. Hydroxymethylbilane => Uroporphyrinogen III + Water; catalyst: Uroporphyrinogen-III synthase (Uros); EC 4.2.1.75; in Cytosol
9. Uroporphyrinogen III => Uroporphyrin III; in Cytosol
10. Uroporphyrinogen III => 4 Carbon dioxide + Coproporphyrinogen III; catalyst: Uroporphyrinogen decarboxylase (Urod); EC 4.1.1.37; in Cytosol
11. Transport: Coproporphyrinogen III [Cytosol] => Coproporphyrinogen III [Mitochondrion]
12. Coproporphyrinogen III => Coproporphyrin III; in Cytosol
13. 2 Water + 4 Fe3+ => 4 Fe2+ + 4 Hydrogen + Oxygen; catalyst: Ferritin heavy polypeptide-like 17 (Fthl17e); EC 1.16.3.1; in Mitochondrion
14. Coproporphyrinogen III + 2 Hydrogen + Oxygen => 2 Carbon dioxide + 2 Water + Protoporphyrinogen IX; catalyst: Oxygen-dependent coproporphyrinogen-III oxidase, mitochondrial (Cpox); EC 1.3.3.3; in Mitochondrion
15. 3 Oxygen + Protoporphyrinogen IX => Protoporphyrin IX + 3 Hydrogen peroxide; EC 1.3.3.4
16. Transport: Protoporphyrin IX [Mitochondrial Matrix] => Protoporphyrin IX [Mitochondrial Inner Membrane]
17. Fe2+ + Protoporphyrin IX => 2 Hydrogen + Heme; catalyst: Ferrochelatase, mitochondrial (Fech); EC 4.99.1.1; in Mitochondrion
18. Transport: Heme [Mitochondrion] => Heme [Cytosol]
19. Farnesyl pyrophosphate + Heme => Heme O; catalyst: Protoheme IX farnesyltransferase, mitochondrial (Cox10); EC 2.5.1.-; in Cytosol
20. Heme O => Heme A; catalyst: Cytochrome c oxidase assembly protein COX15 homolog (Cox15); in Mitochondrion
21. 3 Oxygen + 3 AH2 + Heme => 3 A + Fe2+ + Biliverdin + Carbon monoxide + 3 Water; catalyst: Heme oxygenase 2 (Hmox2); EC 1.14.99.3; in Cytosol
22. NAD + Biliverdin => NADH + Bilirubin; catalyst: Biliverdin reductase A (Blvra); EC 1.3.1.24; in Cytosol
23. Bilirubin + Uridine diphosphate glucuronic acid => Uridine 5'-diphosphate + Bilirubin diglucuronide; catalyst: 2-hydroxyacylsphingosine 1-beta-galactosyltransferase (Ugt8a); EC 2.4.1.17; in Cytosol
24. Bilirubin diglucuronide + Water => Alcohol + Urobilinogen; catalyst: Beta-glucuronidase (Gusb); EC 3.2.1.31; in Cytosol

## Linked pathways
Glycine and Serine Metabolism (SMP0000004) via Glycine

## Proteins
Serine palmitoyltransferase 3 (Sptlc3, Q8BG54); Porphobilinogen deaminase (Hmbs, P22907); Delta-aminolevulinic acid dehydratase (Alad, P10518); Biliverdin reductase A (Blvra, Q9CY64); Beta-glucuronidase (Gusb, P12265); Cytochrome c oxidase assembly protein COX15 homolog (Cox15, Q8BJ03); Heme oxygenase 2 (Hmox2, O70252); Ferrochelatase, mitochondrial (Fech, P22315); Protoheme IX farnesyltransferase, mitochondrial (Cox10, Q8CFY5); Oxygen-dependent coproporphyrinogen-III oxidase, mitochondrial (Cpox, P36552); Ferritin heavy polypeptide-like 17 (Fthl17e, Q99MX2); Uroporphyrinogen-III synthase (Uros, P51163); Uroporphyrinogen decarboxylase (Urod, P70697); 2-hydroxyacylsphingosine 1-beta-galactosyltransferase (Ugt8a, Q64676)

## Metabolites
5-Aminolevulinic acid; A; AH2; Alcohol; Ammonia; Bilirubin; Bilirubin diglucuronide; Biliverdin; Carbon dioxide; Carbon monoxide; Coproporphyrin I; Coproporphyrin III; Coproporphyrinogen I; Coproporphyrinogen III; Farnesyl pyrophosphate; Fe2+; Fe3+; Glycine; Heme; Heme A; Heme O; Hydrogen; Hydrogen peroxide; Hydroxymethylbilane; NAD; NADH; Oxygen; Porphobilinogen; Protoporphyrin IX; Protoporphyrinogen IX; Succinyl-CoA; Uridine 5'-diphosphate; Uridine diphosphate glucuronic acid; Urobilinogen; Uroporphyrin I; Uroporphyrin III; Uroporphyrinogen I; Uroporphyrinogen III; Water

## References
PMID 23236641, PMID 2768242, PMID 16141072, PMID 21183079, PMID 7607680, PMID 7873885, PMID 15489334, PMID 8325637, PMID 2246229, PMID 1704134